Organism: Mus musculus (translated from human by orthology)
Evidence: text mining, prediction, high-throughput screens or automatic expansion of pathway diagrams; not curated as such by hand

Text-mined or predicted regulation:
Transcription factors without a cited paper, each regulates transcription of [this gene product]: Cebpa, Ctcf, E2f1, E2f4, Egr1, Esr1, Ets1, Foxa1, Gata2, Gata3, Hnf4a, Prdm14, Runx1, Sox2, Stat1, Tal1, Tfap2c, Vdr [PAZAR, DoRothEA confidence D]; Epas1 [ARACNe-GTEx, PAZAR, DoRothEA confidence D]

Target: Sh3rf3
Identifier: Q8C120
Protein name: E3 ubiquitin-protein ligase SH3RF3